Fatty acid beta-oxidation in Plasticicumulans acidivorans

Class: Lipid metabolism. Proteins placed by automatic annotation (unreviewed entries).

Member: long-chain-acyl-CoA dehydrogenase (EC 1.3.8.8); medium-chain acyl-CoA dehydrogenase (EC 1.3.8.7). Genes: C7443_103153 (A0A317MXH4)
  a long-chain 2,3-saturated fatty acyl-CoA + oxidized [electron-transfer flavoprotein] + H(+) = a long-chain (2E)-enoyl-CoA + reduced [electron-transfer flavoprotein] [RHEA:17721]
  a medium-chain 2,3-saturated fatty acyl-CoA + oxidized [electron-transfer flavoprotein] + H(+) = a medium-chain (2E)-enoyl-CoA + reduced [electron-transfer flavoprotein] [RHEA:14477]
Member: 3-hydroxyacyl-CoA dehydrogenase (EC 1.1.1.35). Genes: C7443_110116 (A0A317MRR5), C7443_10424 (A0A317MW95), C7443_103151 (A0A317MWE8)
  a (3S)-3-hydroxyacyl-CoA + NAD(+) = a 3-oxoacyl-CoA + NADH + H(+) [RHEA:22432]
